RNA degradation - Candidatus Peribacter riflensis
KEGG pathway prf03018
Organism: Candidatus Peribacter riflensis (Prokaryotes > Bacteria > Bacteria incertae sedis > Peribacter)
Derived from the reference map by orthology, which does not show that the pathway is active here.
Only part of this genome's gene assignments is listed here.
Class: Genetic Information Processing > Folding, sorting and degradation

## Genes
* PeribacterA2_0757: polyribonucleotide nucleotidyltransferase [K00962; EC 2.7.7.8]
* PeribacterA2_0568: enolase 1/2/3 [K01689; EC 4.2.1.11]
* PeribacterA2_0237: metal dependent phosphohydrolase [K18682; EC 3.1.-.-]
